Organism: Solanum lycopersicum
Source: MapMan bin assignment (PLAZA 5.0)

Genes assigned to this bin (1):
- Solyc03g114300.4

MapMan bin: Coenzyme metabolism > prenylquinone biosynthesis > ubiquinone biosynthesis > 4-hydroxybenzoate:polyprenyl diphosphate transferase (COQ2)
Identifier: 7.8.3.1
Parent bin: Coenzyme metabolism > prenylquinone biosynthesis > ubiquinone biosynthesis
